# Peptidoglycan biosynthesis - Staphylococcus roterodami
KEGG pathway srot00550
Organism: Staphylococcus roterodami (Prokaryotes > Bacteria > Bacilli > Staphylococcus)
Derived from the reference map by orthology, which does not show that the pathway is active here.
Class: Metabolism > Glycan biosynthesis and metabolism

Peptidoglycan is a macromolecule made of long aminosugar strands cross-linked by short peptides. It forms the cell wall in bacteria surrounding the cytoplasmic membrane. The glycan strands are typically comprised of repeating N-acetylglucosamine (GlcNAc) and N-acetylmuramic acid (MurNAc) disaccharides. Each MurNAc is linked to a peptide of three to five amino acid residues. Disaccharide subunits are first assembled on the cytoplasmic side of the bacterial membrane on a polyisoprenoid anchor (lipid I and II). Polymerization of disaccharide subunits by transglycosylases and cross-linking of glycan strands by transpeptidases occur on the other side of the membrane. Bacterial cell wall biosynthesis inhibitors form a major class of antibiotics.

Reactions:
* UDP-N-acetyl-alpha-D-glucosamine => UDP-N-acetyl-3-(1-carboxyvinyl)-D-glucosamine. Phosphoenolpyruvate + UDP-N-acetyl-alpha-D-glucosamine <=> UDP-N-acetyl-3-(1-carboxyvinyl)-D-glucosamine + Orthophosphate (R00660, EC 2.5.1.7). Catalysed by UDP-N-acetylglucosamine 1-carboxyvinyltransferase: murA (ML435_10020), ML435_10140.
* UDP-N-acetyl-3-(1-carboxyvinyl)-D-glucosamine => UDP-N-acetylmuramate. UDP-N-acetylmuramate + NAD+ <=> UDP-N-acetyl-3-(1-carboxyvinyl)-D-glucosamine + NADH + H+ (R03191, EC 1.3.1.98). Catalysed by UDP-N-acetylmuramate dehydrogenase: ML435_03500.
* UDP-N-acetylmuramate => UDP-N-acetylmuramoyl-L-alanine. ATP + UDP-N-acetylmuramate + L-Alanine <=> ADP + Orthophosphate + UDP-N-acetylmuramoyl-L-alanine (R03193, EC 6.3.2.8). Catalysed by UDP-N-acetylmuramate--alanine ligase: murC (ML435_08165).
* UDP-N-acetylmuramoyl-L-alanine => UDP-N-acetylmuramoyl-L-alanyl-D-glutamate. ATP + UDP-N-acetylmuramoyl-L-alanine + D-Glutamate <=> ADP + Orthophosphate + UDP-N-acetylmuramoyl-L-alanyl-D-glutamate (R02783, EC 6.3.2.9). Catalysed by UDP-N-acetylmuramoylalanine--D-glutamate ligase: murD (ML435_05405).
* UDP-N-acetylmuramoyl-L-alanyl-D-glutamate => UDP-N-acetylmuramoyl-L-alanyl-gamma-D-glutamyl-L-lysine. ATP + UDP-N-acetylmuramoyl-L-alanyl-D-glutamate + L-Lysine <=> ADP + Orthophosphate + UDP-N-acetylmuramoyl-L-alanyl-gamma-D-glutamyl-L-lysine (R02786, EC 6.3.2.7). Catalysed by UDP-N-acetylmuramoyl-L-alanyl-D-glutamate-L-lysine ligase: ML435_04595.
* UDP-N-acetylmuramoyl-L-alanyl-gamma-D-glutamyl-L-lysine + D-Alanyl-D-alanine => UDPMurNAc(oyl-L-Ala-D-gamma-Glu-L-Lys-D-Ala-D-Ala). ATP + UDP-N-acetylmuramoyl-L-alanyl-gamma-D-glutamyl-L-lysine + D-Alanyl-D-alanine <=> ADP + Orthophosphate + UDPMurNAc(oyl-L-Ala-D-gamma-Glu-L-Lys-D-Ala-D-Ala) (R04573, EC 6.3.2.10). Catalysed by UDP-N-acetylmuramoyl-tripeptide--D-alanyl-D-alanine ligase: ML435_09930.
* UDPMurNAc(oyl-L-Ala-D-gamma-Glu-L-Lys-D-Ala-D-Ala) + di-trans,poly-cis-Undecaprenyl phosphate => MurAc(oyl-L-Ala-D-gamma-Glu-L-Lys-D-Ala-D-Ala)-diphospho-undecaprenol. UDPMurNAc(oyl-L-Ala-D-gamma-Glu-L-Lys-D-Ala-D-Ala) + di-trans,poly-cis-Undecaprenyl phosphate <=> UMP + MurAc(oyl-L-Ala-D-gamma-Glu-L-Lys-D-Ala-D-Ala)-diphospho-undecaprenol (R05629, EC 2.7.8.13). Catalysed by phospho-N-acetylmuramoyl-pentapeptide-transferase: mraY (ML435_05400).
* MurAc(oyl-L-Ala-D-gamma-Glu-L-Lys-D-Ala-D-Ala)-diphospho-undecaprenol => Undecaprenyl-diphospho-N-acetylmuramoyl-(N-acetylglucosamine)-L-alanyl-gamma-D-glutamyl-L-lysyl-D-alanyl-D-alanine. MurAc(oyl-L-Ala-D-gamma-Glu-L-Lys-D-Ala-D-Ala)-diphospho-undecaprenol + UDP-N-acetyl-alpha-D-glucosamine <=> Undecaprenyl-diphospho-N-acetylmuramoyl-(N-acetylglucosamine)-L-alanyl-gamma-D-glutamyl-L-lysyl-D-alanyl-D-alanine + UDP (R05662, EC 2.4.1.227). Catalysed by UDP-N-acetylglucosamine--N-acetylmuramyl-(pentapeptide) pyrophosphoryl-undecaprenol N-acetylglucosamine transferase: ML435_06595.
* Undecaprenyl-diphospho-N-acetylmuramoyl-(N-acetylglucosamine)-L-alanyl-gamma-D-glutamyl-L-lysyl-D-alanyl-D-alanine => Undecaprenyl-diphospho-N-acetylmuramoyl-(N-acetylglucosamine)-L-alanyl-D-isoglutaminyl-L-lysyl-D-alanyl-D-alanine. ATP + Undecaprenyl-diphospho-N-acetylmuramoyl-(N-acetylglucosamine)-L-alanyl-gamma-D-glutamyl-L-lysyl-D-alanyl-D-alanine + Ammonia <=> ADP + Orthophosphate + Undecaprenyl-diphospho-N-acetylmuramoyl-(N-acetylglucosamine)-L-alanyl-D-isoglutaminyl-L-lysyl-D-alanyl-D-alanine (R05030, EC 6.3.5.13). Catalysed by lipid II isoglutaminyl synthase (glutamine-hydrolysing): ML435_09350; lipid II isoglutaminyl synthase (glutamine-hydrolysing): murT (ML435_09355).
* Undecaprenyl-diphospho-N-acetylmuramoyl-(N-acetylglucosamine)-L-alanyl-D-isoglutaminyl-L-lysyl-D-alanyl-D-alanine => Undecaprenyl-diphospho-N-acetylmuramoyl-(N-acetylglucosamine)-L-alanyl-D-isoglutaminyl-L-lysyl-(glycyl)-D-alanyl-D-alanine. Glycyl-tRNA(Gly) + Undecaprenyl-diphospho-N-acetylmuramoyl-(N-acetylglucosamine)-L-alanyl-D-isoglutaminyl-L-lysyl-D-alanyl-D-alanine <=> tRNA(Gly) + Undecaprenyl-diphospho-N-acetylmuramoyl-(N-acetylglucosamine)-L-alanyl-D-isoglutaminyl-L-lysyl-(glycyl)-D-alanyl-D-alanine (R08776, EC 2.3.2.16). Catalysed by peptidoglycan pentaglycine glycine transferase (the first glycine): femX (ML435_10830).
* Undecaprenyl-diphospho-N-acetylmuramoyl-(N-acetylglucosamine)-L-alanyl-D-isoglutaminyl-L-lysyl-(glycyl)-D-alanyl-D-alanine => Undecaprenyl-diphospho-N-acetylmuramoyl-(N-acetylglucosamine)-L-alanyl-D-isoglutaminyl-L-lysyl-(glycyl)3-D-alanyl-D-alanine. 2 Glycyl-tRNA(Gly) + Undecaprenyl-diphospho-N-acetylmuramoyl-(N-acetylglucosamine)-L-alanyl-D-isoglutaminyl-L-lysyl-(glycyl)-D-alanyl-D-alanine <=> 2 tRNA(Gly) + Undecaprenyl-diphospho-N-acetylmuramoyl-(N-acetylglucosamine)-L-alanyl-D-isoglutaminyl-L-lysyl-(glycyl)3-D-alanyl-D-alanine (R08777, EC 2.3.2.17). Catalysed by peptidoglycan pentaglycine glycine transferase (the second and third glycine): femA (ML435_06375).
* Undecaprenyl-diphospho-N-acetylmuramoyl-(N-acetylglucosamine)-L-alanyl-D-isoglutaminyl-L-lysyl-(glycyl)3-D-alanyl-D-alanine => Undecaprenyl-diphospho-N-acetylmuramoyl-(N-acetylglucosamine)-L-alanyl-D-isoglutaminyl-L-lysyl-(glycyl)5-D-alanyl-D-alanine. 2 Glycyl-tRNA(Gly) + Undecaprenyl-diphospho-N-acetylmuramoyl-(N-acetylglucosamine)-L-alanyl-D-isoglutaminyl-L-lysyl-(glycyl)3-D-alanyl-D-alanine <=> 2 tRNA(Gly) + Undecaprenyl-diphospho-N-acetylmuramoyl-(N-acetylglucosamine)-L-alanyl-D-isoglutaminyl-L-lysyl-(glycyl)5-D-alanyl-D-alanine (R08778, EC 2.3.2.18). Catalysed by peptidoglycan pentaglycine glycine transferase (the fourth and fifth glycine): femB (ML435_06380).
* UDP-N-acetylmuramoyl-L-alanyl-gamma-D-glutamyl-meso-2,6-diaminopimelate + D-Alanyl-D-alanine => UDP-N-acetylmuramoyl-L-alanyl-D-glutamyl-6-carboxy-L-lysyl-D-alanyl-D-alanine. ATP + UDP-N-acetylmuramoyl-L-alanyl-gamma-D-glutamyl-meso-2,6-diaminopimelate + D-Alanyl-D-alanine <=> ADP + Orthophosphate + UDP-N-acetylmuramoyl-L-alanyl-D-glutamyl-6-carboxy-L-lysyl-D-alanyl-D-alanine (R04617, EC 6.3.2.10). Catalysed by UDP-N-acetylmuramoyl-tripeptide--D-alanyl-D-alanine ligase: ML435_09930.
* UDP-N-acetylmuramoyl-L-alanyl-D-glutamyl-6-carboxy-L-lysyl-D-alanyl-D-alanine + di-trans,poly-cis-Undecaprenyl phosphate => Undecaprenyl-diphospho-N-acetylmuramoyl-L-alanyl-D-glutamyl-meso-2,6-diaminopimeloyl-D-alanyl-D-alanine. UDP-N-acetylmuramoyl-L-alanyl-D-glutamyl-6-carboxy-L-lysyl-D-alanyl-D-alanine + di-trans,poly-cis-Undecaprenyl phosphate <=> UMP + Undecaprenyl-diphospho-N-acetylmuramoyl-L-alanyl-D-glutamyl-meso-2,6-diaminopimeloyl-D-alanyl-D-alanine (R05630, EC 2.7.8.13). Catalysed by phospho-N-acetylmuramoyl-pentapeptide-transferase: mraY.
* Undecaprenyl-diphospho-N-acetylmuramoyl-L-alanyl-D-glutamyl-meso-2,6-diaminopimeloyl-D-alanyl-D-alanine => Undecaprenyl-diphospho-N-acetylmuramoyl-(N-acetylglucosamine)-L-alanyl-D-glutamyl-meso-2,6-diaminopimeloyl-D-alanyl-D-alanine. Undecaprenyl-diphospho-N-acetylmuramoyl-L-alanyl-D-glutamyl-meso-2,6-diaminopimeloyl-D-alanyl-D-alanine + UDP-N-acetyl-alpha-D-glucosamine <=> Undecaprenyl-diphospho-N-acetylmuramoyl-(N-acetylglucosamine)-L-alanyl-D-glutamyl-meso-2,6-diaminopimeloyl-D-alanyl-D-alanine + UDP (R05032, EC 2.4.1.227). Catalysed by UDP-N-acetylglucosamine--N-acetylmuramyl-(pentapeptide) pyrophosphoryl-undecaprenol N-acetylglucosamine transferase: ML435_06595.
* UDP-N-acetyl-3-(1-carboxyvinyl)-D-glucosamine => UDP-N-acetylmuramate. UDP-N-acetylmuramate + NADP+ <=> UDP-N-acetyl-3-(1-carboxyvinyl)-D-glucosamine + NADPH + H+ (R03192, EC 1.3.1.98). Catalysed by UDP-N-acetylmuramate dehydrogenase: ML435_03500.
* D-Alanine <=> D-Alanyl-D-alanine. ATP + 2 D-Alanine <=> ADP + Orthophosphate + D-Alanyl-D-alanine (R01150, EC 6.3.2.4). Catalysed by D-alanine-D-alanine ligase: ML435_09935.
* di-trans,poly-cis-Undecaprenol => di-trans,poly-cis-Undecaprenyl phosphate. ATP + di-trans,poly-cis-Undecaprenol <=> ADP + di-trans,poly-cis-Undecaprenyl phosphate (R05626, EC 2.7.1.66). Catalysed by undecaprenol kinase: ML435_07355.
* trans,trans-Farnesyl diphosphate => di-trans,poly-cis-Undecaprenyl diphosphate. trans,trans-Farnesyl diphosphate + 8 Isopentenyl diphosphate <=> di-trans,poly-cis-Undecaprenyl diphosphate + 8 Diphosphate (R06447, EC 2.5.1.31). Catalysed by undecaprenyl diphosphate synthase: ML435_05790.
* di-trans,poly-cis-Undecaprenyl diphosphate => di-trans,poly-cis-Undecaprenyl phosphate. di-trans,poly-cis-Undecaprenyl diphosphate + H2O <=> di-trans,poly-cis-Undecaprenyl phosphate + Orthophosphate (R05627, EC 3.6.1.27). Catalysed by undecaprenyl-diphosphatase: ML435_03220.

Other genes on the map:
* ML435_06750: penicillin-binding protein [K05366; EC 2.4.99.28, 3.4.16.4]
* ftsW (ML435_05075): cell division protein FtsW [K03588; EC 2.4.99.28]
* ML435_09940: rod shape-determining protein RodA [K05837; EC 2.4.99.28]
* pbp4 (ML435_03010): penicillin-binding protein PBP4 [K07258; EC 3.4.16.4]
* ML435_08115: penicillin-binding protein [K12551; EC 2.4.99.28]
* sgtB (ML435_09265): monofunctional peptidoglycan glycosyltransferase SgtB [K04478; EC 2.4.99.28]
* ML435_05395: penicillin-binding protein [K12552; EC 3.4.-.-]
* ML435_07270: penicillin-binding protein 2 [K12553; EC 3.4.-.-]
